Purine biosynthesis in Dehalococcoides mccartyi 195

Genome GCF_000011905.1 (Chloroflexota); 16 of 20 orthologous groups present.

- PurF, Glutamine phosphoribosylpyrophosphate amidotransferase (COG0034; EC 2.4.2.14): DET_RS07235 (WP_010937100.1, 472 aa)
  5-phospho-beta-D-ribosylamine + L-glutamate + diphosphate = 5-phospho-alpha-D-ribose 1-diphosphate + L-glutamine + H2O
- PurD, Phosphoribosylamine-glycine ligase (COG0151; EC 6.3.4.13): DET_RS04370 (WP_267881998.1, 422 aa)
  5-phospho-beta-D-ribosylamine + glycine + ATP = N(1)-(5-phospho-beta-D-ribosyl)glycinamide + ADP + phosphate + H(+)
- PurN, Folate-dependent phosphoribosylglycinamide formyltransferase (COG0299; EC 2.1.2.2): DET_RS03725 (WP_010936454.1, 273 aa)
  N(1)-(5-phospho-beta-D-ribosyl)glycinamide + (6R)-10-formyltetrahydrofolate = N(2)-formyl-N(1)-(5-phospho-beta-D-ribosyl)glycinamide + (6S)-5,6,7,8-tetrahydrofolate + H(+)
- PurU, Formyltetrahydrofolate hydrolase (COG0788; EC 3.5.1.10): DET_RS06375 (WP_010936927.1, 284 aa)
  (6R)-10-formyltetrahydrofolate + H2O = (6S)-5,6,7,8-tetrahydrofolate + formate + H(+)
- PurL1, Phosphoribosylformylglycinamidine (FGAM) synthase, synthetase domain (COG0046; EC 6.3.5.3): DET_RS02110 (WP_010936158.1, 953 aa)
  N(2)-formyl-N(1)-(5-phospho-beta-D-ribosyl)glycinamide + L-glutamine + ATP + H2O = 2-formamido-N(1)-(5-O-phospho-beta-D-ribosyl)acetamidine + L-glutamate + ADP + phosphate + H(+)
- PurL2, Phosphoribosylformylglycinamidine (FGAM) synthase, glutamine amidotransferase domain (COG0047; EC 6.3.5.3): DET_RS02105 (WP_010936157.1, 255 aa)
  N(2)-formyl-N(1)-(5-phospho-beta-D-ribosyl)glycinamide + L-glutamine + ATP + H2O = 2-formamido-N(1)-(5-O-phospho-beta-D-ribosyl)acetamidine + L-glutamate + ADP + phosphate + H(+)
- PurS, Phosphoribosylformylglycinamidine (FGAM) synthase, PurS subunit (COG1828; EC 6.3.5.3): DET_RS02110 (WP_010936158.1, 953 aa)
  N(2)-formyl-N(1)-(5-phospho-beta-D-ribosyl)glycinamide + L-glutamine + ATP + H2O = 2-formamido-N(1)-(5-O-phospho-beta-D-ribosyl)acetamidine + L-glutamate + ADP + phosphate + H(+)
- PurM, Phosphoribosylaminoimidazole (AIR) synthetase (COG0150; EC 6.3.3.1): DET_RS07245 (WP_010937101.1, 340 aa)
  2-formamido-N(1)-(5-O-phospho-beta-D-ribosyl)acetamidine + ATP = 5-amino-1-(5-phospho-beta-D-ribosyl)imidazole + ADP + phosphate + H(+)
- PurE, Phosphoribosylcarboxyaminoimidazole (NCAIR) mutase (COG0041; EC 5.4.99.18): DET_RS04375 (WP_010936567.1, 154 aa)
  5-carboxyamino-1-(5-phospho-D-ribosyl)imidazole + H(+) = 5-amino-1-(5-phospho-D-ribosyl)imidazole-4-carboxylate
- PurC, Phosphoribosylaminoimidazole-succinocarboxamide (SAICAR) synthase (COG0152; EC 6.3.2.6): DET_RS04385 (WP_010936569.1, 304 aa)
  5-amino-1-(5-phospho-D-ribosyl)imidazole-4-carboxylate + L-aspartate + ATP = (2S)-2-[5-amino-1-(5-phospho-beta-D-ribosyl)imidazole-4-carboxamido]succinate + ADP + phosphate + 2 H(+)
- PurB, Adenylosuccinate lyase (COG0015; EC 4.3.2.2): DET_RS04380 (WP_010936568.1, 451 aa)
  (1) N(6)-(1,2-dicarboxyethyl)-AMP = fumarate + AMP. (2) (2S)-2-[5-amino-1-(5-phospho-beta-D-ribosyl)imidazole-4-carboxamido]succinate = 5-amino-1-(5-phospho-beta-D-ribosyl)imidazole-4-carboxamide + fumarate
- PurH, Phosphoribosylaminoimidazolecarboxamide formyltransferase (AICAR transformylase) (COG0138; EC 2.1.2.3): DET_RS07255 (WP_010937102.1, 513 aa)
  (6R)-10-formyltetrahydrofolate + 5-amino-1-(5-phospho-beta-D-ribosyl)imidazole-4-carboxamide = 5-formamido-1-(5-phospho-D-ribosyl)imidazole-4-carboxamide + (6S)-5,6,7,8-tetrahydrofolate
- PurA, Adenylosuccinate synthase (COG0104; EC 6.3.4.4): DET_RS05075 (WP_010936678.1, 423 aa)
  IMP + L-aspartate + GTP = N(6)-(1,2-dicarboxyethyl)-AMP + GDP + phosphate + 2 H(+)
- GuaB, IMP dehydrogenase/GMP reductase (COG0516; EC 1.1.1.205): DET_RS02135 (WP_010936162.1, 381 aa)
  IMP + NAD(+) + H2O = XMP + NADH + H(+)
- GuaA1, GMP synthase, glutamine amidotransferase domain (COG0518; EC 6.3.5.2): DET_RS04360 (WP_010936564.1, 533 aa)
  XMP + L-glutamine + ATP + H2O = GMP + L-glutamate + AMP + diphosphate + 2 H(+)
- GuaA2, GMP synthase, PP-ATPase domain/subunit (COG0519; EC 6.3.5.2): DET_RS04360 (WP_010936564.1, 533 aa)
  XMP + L-glutamine + ATP + H2O = GMP + L-glutamate + AMP + diphosphate + 2 H(+)
Not found in this genome: PurT (COG0027), PurK (COG0026), PurP (COG1759), PurO (COG3363)
